Clusters of the STRING functional association network
Organism: Phaseolus vulgaris

Mixed, incl. U2AF complex, and Ycf1: V7AN57_PHAVU, V7AVN0_PHAVU, V7BBW3_PHAVU, V7BJU7_PHAVU, V7BLA3_PHAVU, V7BMQ7_PHAVU, V7BRH3_PHAVU, V7BU84_PHAVU, V7BVQ8_PHAVU, V7BYE5_PHAVU, V7BZP0_PHAVU, V7C6X4_PHAVU, V7CTU7_PHAVU, V7CXK2_PHAVU, V7CY35_PHAVU, V7D0R7_PHAVU, PHAVU_L002500g
Mixed, incl. Mlo family, and G-box binding factor 1-like, bZIP domain, plant: V7ADD7_PHAVU, V7AI77_PHAVU, V7BJE2_PHAVU, V7BYC9_PHAVU, MLO-15, V7CHG6_PHAVU
U2AF complex, and Ycf1: V7AVN0_PHAVU, V7BMQ7_PHAVU, V7BU84_PHAVU, V7BVQ8_PHAVU, V7BYE5_PHAVU, V7BZP0_PHAVU, V7C6X4_PHAVU, V7CXK2_PHAVU, V7CY35_PHAVU, V7D0R7_PHAVU, PHAVU_L002500g
Cyanoamino acid metabolism, and Cellulose degradation: V7ACT6_PHAVU, V7ACZ4_PHAVU, V7ADX3_PHAVU, V7AEG4_PHAVU, V7AEI0_PHAVU, V7AEK7_PHAVU, V7AFB4_PHAVU, V7AFB9_PHAVU, V7AGI0_PHAVU, V7AIE6_PHAVU, V7AIN5_PHAVU, V7AKQ7_PHAVU, V7AN82_PHAVU, V7AND6_PHAVU, V7AQA1_PHAVU, V7ARG4_PHAVU, V7ATV4_PHAVU, V7AV58_PHAVU, V7AXC6_PHAVU, V7B368_PHAVU, V7B3X4_PHAVU, V7B6Y9_PHAVU, V7BKT9_PHAVU, V7BLC4_PHAVU, V7BLT6_PHAVU, V7BLV5_PHAVU, V7BNG5_PHAVU, V7BNX5_PHAVU, V7BP14_PHAVU, V7BP41_PHAVU, V7BR40_PHAVU, V7BRQ0_PHAVU, V7BRU2_PHAVU, V7BWS8_PHAVU, V7BWU2_PHAVU, V7BX16_PHAVU, V7BX17_PHAVU, V7BZX2_PHAVU, V7C0H9_PHAVU, V7C157_PHAVU, V7C3G2_PHAVU, V7C3X9_PHAVU, V7C5V8_PHAVU, V7C701_PHAVU, V7C724_PHAVU, V7C9X4_PHAVU, V7CAH2_PHAVU, V7CAL1_PHAVU, V7CKN9_PHAVU, V7CLR1_PHAVU, V7CQM7_PHAVU, V7CR41_PHAVU, V7CSW4_PHAVU, V7CSX2_PHAVU, V7CSZ7_PHAVU, V7CTP6_PHAVU, V7CX52_PHAVU, V7CXE8_PHAVU, V7D0V0_PHAVU
Cyanoamino acid metabolism, and Cellulose degradation: V7ACT6_PHAVU, V7ACZ4_PHAVU, V7ADX3_PHAVU, V7AEG4_PHAVU, V7AEI0_PHAVU, V7AEK7_PHAVU, V7AFB4_PHAVU, V7AFB9_PHAVU, V7AGI0_PHAVU, V7AIE6_PHAVU, V7AIN5_PHAVU, V7AKQ7_PHAVU, V7AND6_PHAVU, V7AQA1_PHAVU, V7ARG4_PHAVU, V7ATV4_PHAVU, V7AV58_PHAVU, V7AXC6_PHAVU, V7B368_PHAVU, V7B3X4_PHAVU, V7B6Y9_PHAVU, V7BKT9_PHAVU, V7BLC4_PHAVU, V7BLT6_PHAVU, V7BLV5_PHAVU, V7BNG5_PHAVU, V7BNX5_PHAVU, V7BP41_PHAVU, V7BR40_PHAVU, V7BRQ0_PHAVU, V7BRU2_PHAVU, V7BWS8_PHAVU, V7BWU2_PHAVU, V7BX16_PHAVU, V7BX17_PHAVU, V7BZX2_PHAVU, V7C0H9_PHAVU, V7C3G2_PHAVU, V7C3X9_PHAVU, V7C5V8_PHAVU, V7C701_PHAVU, V7C724_PHAVU, V7C9X4_PHAVU, V7CAH2_PHAVU, V7CAL1_PHAVU, V7CLR1_PHAVU, V7CQM7_PHAVU, V7CSW4_PHAVU, V7CSX2_PHAVU, V7CSZ7_PHAVU, V7CTP6_PHAVU, V7CX52_PHAVU, V7CXE8_PHAVU, V7D0V0_PHAVU
Cyanoamino acid metabolism, and Cellulose degradation: V7ACT6_PHAVU, V7AEG4_PHAVU, V7AEI0_PHAVU, V7AEK7_PHAVU, V7AFB4_PHAVU, V7AFB9_PHAVU, V7AGI0_PHAVU, V7AIE6_PHAVU, V7AIN5_PHAVU, V7AKQ7_PHAVU, V7AND6_PHAVU, V7AQA1_PHAVU, V7ATV4_PHAVU, V7AV58_PHAVU, V7AXC6_PHAVU, V7B368_PHAVU, V7B3X4_PHAVU, V7B6Y9_PHAVU, V7BKT9_PHAVU, V7BLC4_PHAVU, V7BLV5_PHAVU, V7BNG5_PHAVU, V7BNX5_PHAVU, V7BP41_PHAVU, V7BR40_PHAVU, V7BRQ0_PHAVU, V7BRU2_PHAVU, V7BWS8_PHAVU, V7BWU2_PHAVU, V7BX16_PHAVU, V7BX17_PHAVU, V7BZX2_PHAVU, V7C0H9_PHAVU, V7C3G2_PHAVU, V7C3X9_PHAVU, V7C5V8_PHAVU, V7C701_PHAVU, V7C724_PHAVU, V7C9X4_PHAVU, V7CAH2_PHAVU, V7CAL1_PHAVU, V7CLR1_PHAVU, V7CSW4_PHAVU, V7CSX2_PHAVU, V7CSZ7_PHAVU, V7CTP6_PHAVU, V7CX52_PHAVU, V7CXE8_PHAVU, V7D0V0_PHAVU
U2AF complex: V7BMQ7_PHAVU, V7BU84_PHAVU, V7BVQ8_PHAVU, V7C6X4_PHAVU, V7CXK2_PHAVU
Cyanoamino acid metabolism, and Cellulose degradation: V7AEG4_PHAVU, V7AEI0_PHAVU, V7AEK7_PHAVU, V7AFB4_PHAVU, V7AFB9_PHAVU, V7AGI0_PHAVU, V7AIE6_PHAVU, V7AIN5_PHAVU, V7AKQ7_PHAVU, V7AND6_PHAVU, V7AQA1_PHAVU, V7AV58_PHAVU, V7AXC6_PHAVU, V7B368_PHAVU, V7B3X4_PHAVU, V7B6Y9_PHAVU, V7BKT9_PHAVU, V7BLC4_PHAVU, V7BLV5_PHAVU, V7BNG5_PHAVU, V7BNX5_PHAVU, V7BP41_PHAVU, V7BR40_PHAVU, V7BRQ0_PHAVU, V7BRU2_PHAVU, V7BWS8_PHAVU, V7BWU2_PHAVU, V7BX16_PHAVU, V7BX17_PHAVU, V7BZX2_PHAVU, V7C0H9_PHAVU, V7C3G2_PHAVU, V7C3X9_PHAVU, V7C5V8_PHAVU, V7C701_PHAVU, V7C9X4_PHAVU, V7CAH2_PHAVU, V7CAL1_PHAVU, V7CLR1_PHAVU, V7CSZ7_PHAVU, V7CTP6_PHAVU, V7CX52_PHAVU, V7CXE8_PHAVU, V7D0V0_PHAVU
Cyanoamino acid metabolism: V7AEG4_PHAVU, V7AEK7_PHAVU, V7AFB4_PHAVU, V7AFB9_PHAVU, V7AGI0_PHAVU, V7AIE6_PHAVU, V7AIN5_PHAVU, V7AKQ7_PHAVU, V7AND6_PHAVU, V7AQA1_PHAVU, V7AV58_PHAVU, V7AXC6_PHAVU, V7B368_PHAVU, V7B3X4_PHAVU, V7BKT9_PHAVU, V7BLC4_PHAVU, V7BLV5_PHAVU, V7BNG5_PHAVU, V7BP41_PHAVU, V7BR40_PHAVU, V7BRQ0_PHAVU, V7BRU2_PHAVU, V7BWS8_PHAVU, V7BWU2_PHAVU, V7BX16_PHAVU, V7BX17_PHAVU, V7BZX2_PHAVU, V7C0H9_PHAVU, V7C3G2_PHAVU, V7C3X9_PHAVU, V7C5V8_PHAVU, V7C701_PHAVU, V7C9X4_PHAVU, V7CAH2_PHAVU, V7CLR1_PHAVU, V7CTP6_PHAVU, V7CXE8_PHAVU, V7D0V0_PHAVU
Cyanoamino acid metabolism: V7AEG4_PHAVU, V7AEK7_PHAVU, V7AFB4_PHAVU, V7AFB9_PHAVU, V7AGI0_PHAVU, V7AIE6_PHAVU, V7AIN5_PHAVU, V7AKQ7_PHAVU, V7AND6_PHAVU, V7AQA1_PHAVU, V7AXC6_PHAVU, V7B368_PHAVU, V7B3X4_PHAVU, V7BKT9_PHAVU, V7BLC4_PHAVU, V7BLV5_PHAVU, V7BP41_PHAVU, V7BRQ0_PHAVU, V7BRU2_PHAVU, V7BWS8_PHAVU, V7BWU2_PHAVU, V7BX16_PHAVU, V7BX17_PHAVU, V7C0H9_PHAVU, V7C3G2_PHAVU, V7C3X9_PHAVU, V7C5V8_PHAVU, V7C701_PHAVU, V7CAH2_PHAVU, V7CLR1_PHAVU, V7CTP6_PHAVU, V7D0V0_PHAVU
Glycosyl hydrolases family 1, N-terminal conserved site: V7AEG4_PHAVU, V7AEK7_PHAVU, V7AFB4_PHAVU, V7AFB9_PHAVU, V7AGI0_PHAVU, V7AIE6_PHAVU, V7AIN5_PHAVU, V7AKQ7_PHAVU, V7AND6_PHAVU, V7AQA1_PHAVU, V7B368_PHAVU, V7B3X4_PHAVU, V7BLC4_PHAVU, V7BP41_PHAVU, V7BRQ0_PHAVU, V7BRU2_PHAVU, V7BWS8_PHAVU, V7BWU2_PHAVU, V7BX16_PHAVU, V7BX17_PHAVU, V7C0H9_PHAVU, V7C3G2_PHAVU, V7C3X9_PHAVU, V7C701_PHAVU, V7CAH2_PHAVU, V7CTP6_PHAVU
Glycosyl hydrolases family 1, N-terminal conserved site: V7AEG4_PHAVU, V7AEK7_PHAVU, V7AFB9_PHAVU, V7AIE6_PHAVU, V7AIN5_PHAVU, V7AND6_PHAVU, V7AQA1_PHAVU, V7B368_PHAVU, V7B3X4_PHAVU, V7BLC4_PHAVU, V7BP41_PHAVU, V7BRU2_PHAVU, V7BWS8_PHAVU, V7BWU2_PHAVU, V7BX16_PHAVU, V7BX17_PHAVU, V7C0H9_PHAVU, V7C3G2_PHAVU, V7C701_PHAVU, V7CAH2_PHAVU
Glycosyl hydrolases family 1, N-terminal conserved site: V7AFB9_PHAVU, V7AIE6_PHAVU, V7AND6_PHAVU, V7AQA1_PHAVU, V7B368_PHAVU, V7B3X4_PHAVU, V7BLC4_PHAVU, V7BP41_PHAVU, V7BRU2_PHAVU, V7BWU2_PHAVU, V7BX16_PHAVU, V7C0H9_PHAVU, V7C3G2_PHAVU, V7C701_PHAVU, V7CAH2_PHAVU
Cyanoamino acid metabolism: V7AND6_PHAVU, V7AQA1_PHAVU, V7B368_PHAVU, V7B3X4_PHAVU, V7BP41_PHAVU, V7BWU2_PHAVU, V7BX16_PHAVU, V7C0H9_PHAVU, V7C3G2_PHAVU, V7CAH2_PHAVU
Glucose-methanol-choline oxidoreductase, and Glycoside hydrolase family 1, active site: V7AQA1_PHAVU, V7B3X4_PHAVU, V7BP41_PHAVU, V7BWU2_PHAVU, V7C0H9_PHAVU
Mixed, incl. Ycf1, and F-box protein EID1-like: V7AVN0_PHAVU, V7BYE5_PHAVU, V7CY35_PHAVU, V7D0R7_PHAVU, PHAVU_L002500g
Mixed, incl. Zinc finger, A20-type, and Casparian strip: V7ADS9_PHAVU, V7AFM9_PHAVU, V7ALQ6_PHAVU, V7APL2_PHAVU, V7ATA4_PHAVU, V7AV95_PHAVU, V7AY04_PHAVU, V7B329_PHAVU, V7BIX3_PHAVU, V7BQ64_PHAVU, V7BQL9_PHAVU, V7BZK7_PHAVU, V7C228_PHAVU, V7C232_PHAVU, V7C253_PHAVU, V7C256_PHAVU, V7C4B8_PHAVU, V7C4L5_PHAVU, V7C5N7_PHAVU, V7C5P0_PHAVU, V7C9G3_PHAVU, V7CCF8_PHAVU, V7CGP7_PHAVU, V7CLD7_PHAVU, V7CMX3_PHAVU, V7CNV9_PHAVU, V7CPI9_PHAVU, V7CTE4_PHAVU, V7CUP8_PHAVU
Mixed, incl. Zinc finger, A20-type, and Glycoside hydrolase, family 35: V7ADS9_PHAVU, V7AFM9_PHAVU, V7APL2_PHAVU, V7ATA4_PHAVU, V7AV95_PHAVU, V7B329_PHAVU, V7BQ64_PHAVU, V7BQL9_PHAVU, V7BZK7_PHAVU, V7C228_PHAVU, V7C232_PHAVU, V7C253_PHAVU, V7C256_PHAVU, V7C4B8_PHAVU, V7C4L5_PHAVU, V7C5N7_PHAVU, V7C5P0_PHAVU, V7CGP7_PHAVU, V7CLD7_PHAVU, V7CMX3_PHAVU, V7CNV9_PHAVU, V7CTE4_PHAVU, V7CUP8_PHAVU
Mixed, incl. AN1-like Zinc finger, and Regulation of cell fate commitment: V7APL2_PHAVU, V7ATA4_PHAVU, V7AV95_PHAVU, V7B329_PHAVU, V7BQ64_PHAVU, V7BQL9_PHAVU, V7BZK7_PHAVU, V7C228_PHAVU, V7C232_PHAVU, V7C253_PHAVU, V7C256_PHAVU, V7C4B8_PHAVU, V7C4L5_PHAVU, V7C5P0_PHAVU, V7CLD7_PHAVU, V7CMX3_PHAVU
Mixed, incl. AN1-like Zinc finger, and Regulation of cell fate commitment: V7APL2_PHAVU, V7ATA4_PHAVU, V7AV95_PHAVU, V7B329_PHAVU, V7BQ64_PHAVU, V7BQL9_PHAVU, V7BZK7_PHAVU, V7C4B8_PHAVU, V7C5P0_PHAVU, V7CLD7_PHAVU, V7CMX3_PHAVU
Mixed, incl. cAMP binding, and Zinc finger, A20-type: V7APL2_PHAVU, V7ATA4_PHAVU, V7BQL9_PHAVU, V7BZK7_PHAVU, V7CLD7_PHAVU, V7CMX3_PHAVU
Mixed, incl. Carbohydrate binding domain CBM49, and Beta-galactosidase: V7ADS9_PHAVU, V7AFM9_PHAVU, V7CGP7_PHAVU, V7CNV9_PHAVU, V7CTE4_PHAVU, V7CUP8_PHAVU
Casparian strip, and PIP2/PIPL1: V7ALQ6_PHAVU, V7BIX3_PHAVU, V7C9G3_PHAVU, V7CCF8_PHAVU, V7CPI9_PHAVU
Mixed, incl. Homeobox KN domain, and Homeobox associated leucin zipper: V7AGT9_PHAVU, V7AL48_PHAVU, V7ALD3_PHAVU, V7AMB7_PHAVU, V7AMJ1_PHAVU, V7AP49_PHAVU, V7AQD3_PHAVU, V7AQM5_PHAVU, V7AQM6_PHAVU, V7ASQ7_PHAVU, V7AT97_PHAVU, V7ATS5_PHAVU, V7AU24_PHAVU, V7AWU4_PHAVU, V7B0N4_PHAVU, V7B197_PHAVU, V7B331_PHAVU, V7B4E5_PHAVU, V7B638_PHAVU, V7B6U2_PHAVU, V7B7Y2_PHAVU, V7BDD0_PHAVU, V7BID9_PHAVU, V7BKA1_PHAVU, V7BL77_PHAVU, V7BLJ0_PHAVU, V7BRP0_PHAVU, V7BT26_PHAVU, V7BTY6_PHAVU, V7BVK4_PHAVU, V7BY80_PHAVU, V7C5U0_PHAVU, V7C6F6_PHAVU, V7C712_PHAVU, V7C761_PHAVU, V7C908_PHAVU, V7C911_PHAVU, V7CDH2_PHAVU, V7CDP3_PHAVU, V7CDZ8_PHAVU, V7CEB5_PHAVU, V7CEJ4_PHAVU, V7CFE1_PHAVU, V7CGA8_PHAVU, V7CGL4_PHAVU, V7CGV5_PHAVU, V7CH71_PHAVU, V7CKI9_PHAVU, V7CLW8_PHAVU, V7CMC5_PHAVU, V7CRH3_PHAVU, V7CS38_PHAVU, V7CS47_PHAVU, V7CUC5_PHAVU, V7CUZ5_PHAVU, V7CV73_PHAVU, V7CY77_PHAVU, V7D1B7_PHAVU
Homeobox KN domain, and Abaxial cell fate specification: V7AGT9_PHAVU, V7AL48_PHAVU, V7ALD3_PHAVU, V7AMB7_PHAVU, V7AP49_PHAVU, V7AQD3_PHAVU, V7ASQ7_PHAVU, V7ATS5_PHAVU, V7AWU4_PHAVU, V7B0N4_PHAVU, V7B331_PHAVU, V7B4E5_PHAVU, V7B638_PHAVU, V7B6U2_PHAVU, V7B7Y2_PHAVU, V7BDD0_PHAVU, V7BKA1_PHAVU, V7BL77_PHAVU, V7BRP0_PHAVU, V7BY80_PHAVU, V7C5U0_PHAVU, V7C6F6_PHAVU, V7C761_PHAVU, V7C908_PHAVU, V7CDH2_PHAVU, V7CDP3_PHAVU, V7CDZ8_PHAVU, V7CFE1_PHAVU, V7CGA8_PHAVU, V7CGV5_PHAVU, V7CKI9_PHAVU, V7CLW8_PHAVU, V7CMC5_PHAVU, V7CRH3_PHAVU, V7CS38_PHAVU, V7CS47_PHAVU, V7CUC5_PHAVU, V7CUZ5_PHAVU, V7CV73_PHAVU, V7D1B7_PHAVU
Abaxial cell fate specification, and Polarity specification of adaxial/abaxial axis: V7AL48_PHAVU, V7ALD3_PHAVU, V7AP49_PHAVU, V7AQD3_PHAVU, V7AWU4_PHAVU, V7B331_PHAVU, V7B638_PHAVU, V7B7Y2_PHAVU, V7BDD0_PHAVU, V7BY80_PHAVU, V7C5U0_PHAVU, V7C6F6_PHAVU, V7CDH2_PHAVU, V7CDP3_PHAVU, V7CFE1_PHAVU, V7CGA8_PHAVU, V7CKI9_PHAVU, V7CLW8_PHAVU, V7CMC5_PHAVU, V7CS38_PHAVU, V7CV73_PHAVU
Mixed, incl. Abaxial cell fate specification, and Proximal/distal axis specification: V7AL48_PHAVU, V7ALD3_PHAVU, V7AP49_PHAVU, V7AQD3_PHAVU, V7AWU4_PHAVU, V7B331_PHAVU, V7B638_PHAVU, V7B7Y2_PHAVU, V7BDD0_PHAVU, V7BY80_PHAVU, V7C5U0_PHAVU, V7C6F6_PHAVU, V7CDP3_PHAVU, V7CFE1_PHAVU, V7CGA8_PHAVU, V7CV73_PHAVU
Abaxial cell fate specification, and Proximal/distal axis specification: V7AL48_PHAVU, V7ALD3_PHAVU, V7AP49_PHAVU, V7AQD3_PHAVU, V7B638_PHAVU, V7B7Y2_PHAVU, V7C5U0_PHAVU, V7CDP3_PHAVU, V7CFE1_PHAVU, V7CGA8_PHAVU
Proximal/distal axis specification, and HMG-box domain: V7AL48_PHAVU, V7ALD3_PHAVU, V7AP49_PHAVU, V7CDP3_PHAVU, V7CGA8_PHAVU
HMG-box domain, and POX domain: V7CDH2_PHAVU, V7CKI9_PHAVU, V7CLW8_PHAVU, V7CMC5_PHAVU, V7CS38_PHAVU
Homeobox KN domain: V7AGT9_PHAVU, V7AMB7_PHAVU, V7ASQ7_PHAVU, V7ATS5_PHAVU, V7B0N4_PHAVU, V7B4E5_PHAVU, V7B6U2_PHAVU, V7BKA1_PHAVU, V7C761_PHAVU, V7C908_PHAVU, V7CDZ8_PHAVU, V7CGV5_PHAVU, V7CRH3_PHAVU, V7CS47_PHAVU, V7CUC5_PHAVU, V7CUZ5_PHAVU, V7D1B7_PHAVU
ELK domain, and POX domain: V7AGT9_PHAVU, V7ASQ7_PHAVU, V7ATS5_PHAVU, V7B0N4_PHAVU, V7BKA1_PHAVU, V7C908_PHAVU, V7CDZ8_PHAVU, V7CRH3_PHAVU, V7CUZ5_PHAVU, V7D1B7_PHAVU
ELK domain, and POX domain: V7ASQ7_PHAVU, V7ATS5_PHAVU, V7BKA1_PHAVU, V7CDZ8_PHAVU, V7CRH3_PHAVU
Floral whorl morphogenesis, and ELK domain: V7AMB7_PHAVU, V7B4E5_PHAVU, V7B6U2_PHAVU, V7C761_PHAVU, V7CS47_PHAVU, V7CUC5_PHAVU
Homeobox associated leucin zipper, and Formation of anatomical boundary: V7AMJ1_PHAVU, V7AQM5_PHAVU, V7AT97_PHAVU, V7AU24_PHAVU, V7B197_PHAVU, V7BID9_PHAVU, V7BLJ0_PHAVU, V7BTY6_PHAVU, V7BVK4_PHAVU, V7C911_PHAVU, V7CEB5_PHAVU, V7CEJ4_PHAVU, V7CGL4_PHAVU, V7CH71_PHAVU, V7CY77_PHAVU
Homeobox associated leucin zipper: V7AMJ1_PHAVU, V7AU24_PHAVU, V7BID9_PHAVU, V7BVK4_PHAVU, V7CEB5_PHAVU, V7CEJ4_PHAVU, V7CH71_PHAVU
Nuclear speck: V7ANK3_PHAVU, V7APP1_PHAVU, V7ASY8_PHAVU, V7BBL5_PHAVU, V7BEP4_PHAVU, V7BGI9_PHAVU, V7BIL1_PHAVU, V7CAC4_PHAVU, V7CI13_PHAVU, V7CLP4_PHAVU, V7CT72_PHAVU, V7CWZ2_PHAVU, V7CZL2_PHAVU
Mixed, incl. GRAS domain family, and Non-specific lipid-transfer protein-like: V7AGT4_PHAVU, V7AGY0_PHAVU, V7AIA7_PHAVU, V7AIE7_PHAVU, V7AIP4_PHAVU, V7AIZ4_PHAVU, V7AK47_PHAVU, V7AMQ2_PHAVU, V7AQ03_PHAVU, V7AT91_PHAVU, V7ATQ3_PHAVU, V7AWN1_PHAVU, V7AY88_PHAVU, V7AYQ3_PHAVU, V7B0W2_PHAVU, V7B1U3_PHAVU, V7B260_PHAVU, V7B582_PHAVU, V7B6T0_PHAVU, V7B735_PHAVU, V7B7J3_PHAVU, V7B8D5_PHAVU, V7BCE7_PHAVU, V7BCJ9_PHAVU, V7BG58_PHAVU, V7BKE5_PHAVU, V7BKM7_PHAVU, V7BL92_PHAVU, V7BLW6_PHAVU, V7BPH3_PHAVU, V7BQU3_PHAVU, V7BQU7_PHAVU, V7BRQ7_PHAVU, V7BRV3_PHAVU, V7BSU9_PHAVU, V7BVH2_PHAVU, V7BWI4_PHAVU, V7BXF0_PHAVU, V7BZF0_PHAVU, V7C0D7_PHAVU, V7C1H3_PHAVU, V7C4X5_PHAVU, V7CDN6_PHAVU, V7CDR8_PHAVU, V7CFA3_PHAVU, V7CFJ8_PHAVU, V7CHY3_PHAVU, V7CJT5_PHAVU, V7CMZ6_PHAVU, V7CNV6_PHAVU, V7CRB5_PHAVU, V7CUG4_PHAVU, V7CXS5_PHAVU, V7CYU4_PHAVU, V7D1W7_PHAVU
Mixed, incl. Response to symbiotic fungus, and Non-specific lipid-transfer protein-like: V7AGT4_PHAVU, V7AGY0_PHAVU, V7AIP4_PHAVU, V7AK47_PHAVU, V7AMQ2_PHAVU, V7AQ03_PHAVU, V7AT91_PHAVU, V7ATQ3_PHAVU, V7AYQ3_PHAVU, V7B0W2_PHAVU, V7B1U3_PHAVU, V7B260_PHAVU, V7B582_PHAVU, V7B735_PHAVU, V7B7J3_PHAVU, V7B8D5_PHAVU, V7BCJ9_PHAVU, V7BG58_PHAVU, V7BKE5_PHAVU, V7BKM7_PHAVU, V7BL92_PHAVU, V7BLW6_PHAVU, V7BQU7_PHAVU, V7BRV3_PHAVU, V7BSU9_PHAVU, V7BVH2_PHAVU, V7BWI4_PHAVU, V7BXF0_PHAVU, V7BZF0_PHAVU, V7C0D7_PHAVU, V7C4X5_PHAVU, V7CDN6_PHAVU, V7CDR8_PHAVU, V7CFJ8_PHAVU, V7CHY3_PHAVU, V7CMZ6_PHAVU, V7CNV6_PHAVU, V7CUG4_PHAVU, V7CXS5_PHAVU, V7CYU4_PHAVU
Mixed, incl. Response to symbiotic fungus, and Non-specific lipid-transfer protein-like: V7AGT4_PHAVU, V7AGY0_PHAVU, V7AK47_PHAVU, V7AMQ2_PHAVU, V7AQ03_PHAVU, V7AT91_PHAVU, V7ATQ3_PHAVU, V7AYQ3_PHAVU, V7B582_PHAVU, V7B735_PHAVU, V7B7J3_PHAVU, V7B8D5_PHAVU, V7BCJ9_PHAVU, V7BG58_PHAVU, V7BKE5_PHAVU, V7BKM7_PHAVU, V7BL92_PHAVU, V7BLW6_PHAVU, V7BQU7_PHAVU, V7BRV3_PHAVU, V7BSU9_PHAVU, V7BVH2_PHAVU, V7BXF0_PHAVU, V7C0D7_PHAVU, V7C4X5_PHAVU, V7CNV6_PHAVU, V7CYU4_PHAVU
